A KEGG organism pathway
Organism: Limulus polyphemus (Atlantic horseshoe crab) (Eukaryotes > Animals > other Arthropods > Chelicerates)
The steps and any description are KEGG's general ones. This genome's genes are matched to them by orthology.

Reaction sequence 1
Step 1: [Protein]-L-serine => (Xyl)1 (Ser)1. UDP-D-xylose + [Protein]-L-serine <=> UDP + G00154 (R05925, EC 2.4.2.26). Catalysed by protein xylosyltransferase: 106459706, oxt (106460975).
Step 2: (Xyl)1 (Ser)1 => (Gal)1 (Xyl)1 (Ser)1. UDP-D-galactose + G00154 <=> UDP + G00155 (R05926, EC 2.4.1.133). Catalysed by xylosylprotein 4-beta-galactosyltransferase: beta4GalT7 (106462042).
Step 3: (Gal)1 (Xyl)1 (Ser)1 => (Gal)2 (Xyl)1 (Ser)1. UDP-D-galactose + G00155 <=> UDP + G00156 (R05927, EC 2.4.1.134). Catalysed by galactosylxylosylprotein 3-beta-galactosyltransferase: 106473282.
Step 4: (Gal)2 (Xyl)1 (Ser)1 => (Gal)2 (GlcA)1 (Xyl)1 (Ser)1. UDP-D-glucuronate + G00156 <=> UDP + G00157 (R05928, EC 2.4.1.135). Catalysed by galactosylgalactosylxylosylprotein 3-beta-glucuronosyltransferase 3: 106457048, 106457629, 106466316, 106471034.

Reaction sequence 2
Step 1: (Gal)2 (GlcA)1 (Xyl)1 (Ser)1 => (Gal)2 (GalNAc)1 (GlcA)1 (Xyl)1 (Ser)1. UDP-N-acetyl-D-galactosamine + G00157 <=> UDP + G00158 (R05929, EC 2.4.1.174). Catalysed by chondroitin sulfate N-acetylgalactosaminyltransferase 1/2: Csgalnact (106457953).
Step 2: (Gal)2 (GalNAc)1 (GlcA)1 (Xyl)1 (Ser)1 => (Gal)2 (GalNAc)1 (GlcA)2 (Xyl)1 (Ser)1. UDP-D-glucuronate + G00158 <=> UDP + G00159 (R05931, EC 2.4.1.226). Catalysed by chondroitin polymerizing factor: Chpf (106463183); chondroitin sulfate synthase: Chsy (106469315).
Step 3: (Gal)2 (GalNAc)1 (GlcA)2 (Xyl)1 (Ser)1 => (Gal)2 (GalNAc)2 (GlcA)2 (Xyl)1 (Ser)1. UDP-N-acetyl-D-galactosamine + G00159 <=> UDP + G00160 (R05932, EC 2.4.1.175). Catalysed by chondroitin polymerizing factor: Chpf; chondroitin sulfate synthase: Chsy.

Other genes on the map
106462638: carbohydrate sulfotransferase 11-like [K01017; EC 2.8.2.5]

This pathway is Glycosaminoglycan biosynthesis - chondroitin sulfate / dermatan sulfate - Limulus polyphemus (Atlantic horseshoe crab).
KEGG pathway lpol00532
Class: Metabolism > Glycan biosynthesis and metabolism

Glycosaminoglycans (GAGs) are linear polysaccharide chains consisting of repeating disaccharide units and form proteglycans by covalently attaching to their core proteins. Chondroitin sulfate (CS) is a glycosaminoglycan with the disaccharide unit of beta-D-galactosamine (GalNAc) and beta-D-glucuronic acid (GlcA), and often modified with ester-linked sulfate at certain positions. Dermatan sulfate (DS) is a modified form of CS, in which a portion of D-glucuronate residues is epimerized to L-iduronates (IdoA). CS and DS are linked to serine residues in core proteins via a linkage tetrasaccharide formed by the transfer of xylose and three more residues. The assembly process of CS is initiated by transferring GalNAc residue to the linkage tetrasaccharide. The polymerization is catalyzed by bifunctional enzymes (chondroitin synthases) possessing both beta 1,3 glucuronosyltransferase and beta 1,4 N-acetylgalactosaminyltransferase activities. Chondroitin polymerization also requires the action of the chondroitin polymerizing factor. There are various O-sulfation patterns in CS and DS, where 4-O sulfation and 6-O sulfation of GalNAc and 2-O-sulfation of the uronic acids (GlcA / IdoA) are mainly found.

Modules complete in this genome
Glycosaminoglycan biosynthesis, linkage tetrasaccharide (M00057)
Glycosaminoglycan biosynthesis, chondroitin sulfate backbone (M00058)
